Pathway: Quorum sensing - Erythrobacter mangrovi
KEGG pathway emv02024
Organism: Erythrobacter mangrovi (Prokaryotes > Bacteria > Alphaproteobacteria > Erythrobacter)
Projected from a reference pathway through KEGG orthologs, so not all of it need apply to this organism.
Only part of this genome's gene assignments is listed here.
Class: Cellular Processes > Cellular community - prokaryotes

[Genes]
- ribA (HQR01_04785): GTP cyclohydrolase II [K01497; EC 3.5.4.25]
- HQR01_02085: 3-deoxy-7-phosphoheptulonate synthase class II [K01626; EC 2.5.1.54]
- trpE (HQR01_09840): anthranilate synthase component I [K01657; EC 4.1.3.27]
- HQR01_09855: aminodeoxychorismate/anthranilate synthase component II [K01658; EC 4.1.3.27]
- HQR01_05520: long-chain fatty acid--CoA ligase [K01897; EC 6.2.1.3]
- HQR01_05875: long-chain fatty acid--CoA ligase [K01897; EC 6.2.1.3]
- secA (HQR01_08480): preprotein translocase subunit SecA [K03070; EC 7.4.2.8]
- secB (HQR01_03880): preprotein translocase subunit SecB [K03071]
- secE (HQR01_12350): preprotein translocase subunit SecE [K03073]
- secG (HQR01_09825): preprotein translocase subunit SecG [K03075]
- secY (HQR01_11430): preprotein translocase subunit SecY [K03076]
- ffh (HQR01_10820): signal recognition particle protein [K03106; EC 3.6.5.4]
- ftsY (HQR01_07495): fused signal recognition particle receptor [K03110]
- yajC (HQR01_07145): preprotein translocase subunit YajC [K03210]
- yidC (HQR01_13980): YidC/Oxa1 family membrane protein insertase [K03217]
- hfq (HQR01_09635): host factor-I protein [K03666]
- HQR01_04245: PhzF family phenazine biosynthesis protein [K06998; EC 5.3.3.17]
- HQR01_07335: PhzF family phenazine biosynthesis protein [K06998; EC 5.3.3.17]
- ribD (HQR01_02955): bifunctional diaminohydroxyphosphoribosylaminopyrimidine deaminase/5-amino-6-(5-phosphoribosylamino)uracil reductase RibD [K11752; EC 3.5.4.26, 1.1.1.193]
- HQR01_14685: N-acyl homoserine lactonase family protein [K13075; EC 3.1.1.81]
